Organism: Sulfurimonas crateris. Proteins placed by automatic annotation (unreviewed entries).

Sub-pathway: adenosylcobalamin from cob(II)yrinate a,c-diamide
Step 5 of 7: adenosylcobinamide-phosphate guanylyltransferase (EC 2.7.7.62); adenosylcobinamide kinase (EC 2.7.1.156). Genes: FCU45_00765 (A0A4U2Z9X6)
  adenosylcob(III)inamide phosphate + GTP + H(+) = adenosylcob(III)inamide-GDP + diphosphate [RHEA:22712]
  adenosylcob(III)inamide + GTP = adenosylcob(III)inamide phosphate + GDP + H(+) [RHEA:15765]
  adenosylcob(III)inamide + ATP = adenosylcob(III)inamide phosphate + ADP + H(+) [RHEA:15769]
Step 7 of 7: adenosylcobinamide-GDP ribazoletransferase (EC 2.7.8.26). Genes: cobS (FCU45_00760, A0A4V5TM88)
  alpha-ribazole 5'-phosphate + adenosylcob(III)inamide-GDP = adenosylcob(III)alamin 5'-phosphate + GMP + H(+) [RHEA:23560]
  alpha-ribazole + adenosylcob(III)inamide-GDP = adenosylcob(III)alamin + GMP + H(+) [RHEA:16049]

Not placed at a step:
Other members. Genes: cobQ (FCU45_00785, A0A4U2Z9F2), cobD (FCU45_00815, A0A4U2ZCN1)

Pathway: adenosylcobalamin biosynthesis (cofactor biosynthesis) in Sulfurimonas crateris.
